Organism: Rhodosalinus sediminis. Proteins placed by automatic annotation (unreviewed entries).

Sub-pathway: L-seryl-tRNA(Sec) from L-serine and tRNA(Sec)
Step 1 of 1: serine--tRNA ligase (EC 6.1.1.11). Genes: serS (DRV84_00995, A0A3D9BZB0)
  tRNA(Ser) + L-serine + ATP = L-seryl-tRNA(Ser) + AMP + diphosphate + H(+) [RHEA:12292]
  tRNA(Sec) + L-serine + ATP = L-seryl-tRNA(Sec) + AMP + diphosphate + H(+) [RHEA:42580]

Pathway: selenocysteinyl-tRNA(Sec) biosynthesis (aminoacyl-trna biosynthesis) in Rhodosalinus sediminis.
